Pathway: Mycolic acid biosynthesis - Mixta calida
KEGG pathway pcd00074
Organism: Mixta calida (Prokaryotes > Bacteria > Enterobacteria > Mixta)
Projected from a reference pathway through KEGG orthologs, so not all of it need apply to this organism.
Class: Metabolism > Lipid metabolism

Mycolic acids are alpha-alkyl, beta-hydroxy long-chain fatty acids, which are essential components of the cell walls of mycobacteria and related bacteria such as Nocardia and Rhodococcus. The structures of mycolic acids are composed of a meromycolic chain and an alpha-branch. Functional groups and carbon chain lengths vary depending on the genus, species and strain levels of bacteria. Corynebacteria also synthesize mycolic acids, called corynomycolic acids, which are shorter and less modified than mycobacterial mycolic acids. In mycobacteria, the biosynthetic pathway starts with de novo synthesis and elongation of fatty acids by FAS I and FAS II, respectively. FAS II products undergo further elongation, desaturation and modification to produce meromycolic acids, while carboxylation of very-long-chain acyl-CoA further elongated by FAS I yields carboxyacyl-CoA (alpha-branch). Mycolic beta-ketoester formed by condensation of the activated meromycolic chain and the carboxylated acyl chain, upon reduction, leads to the mature mycolate, TMM (trehalose monomycolate). Mycolyltransferase (Ag85) then catalyzes the transfer of a mycolate from TMM to the cell wall arabinogalactan and to other TMMs to form mAGP and TDM (trehalose dimycolate), respectively.

Reactions
- Malonyl-CoA + Acyl-carrier protein => Malonyl-[acyl-carrier protein]. Malonyl-CoA + Acyl-carrier protein <=> CoA + Malonyl-[acyl-carrier protein] (R01626, EC 2.3.1.39). Catalysed by [acyl-carrier-protein] S-malonyltransferase: C2E16_08005, fabD (C2E16_08300).
- Apo-[acyl-carrier protein] => Acyl-carrier protein. CoA + Apo-[acyl-carrier protein] <=> Adenosine 3',5'-bisphosphate + Acyl-carrier protein (R01625, EC 2.7.8.7). Catalysed by holo-[acyl-carrier protein] synthase: acpS (C2E16_07940), acpS (C2E16_15800).

Compounds on the reference map, across all species
Acetyl-CoA; D-Glucose; Malonyl-CoA; Acyl-carrier protein; alpha,alpha-Trehalose; Malonyl-[acyl-carrier protein]; Long-chain acyl-CoA; Apo-[acyl-carrier protein]; Long-chain acyl-[acyl-carrier protein]; Very-long-chain acyl-CoA; Glucose monomycolate; Very-long-chain alpha-carboxyacyl-CoA; Long-chain 3-oxoacyl-[acyl-carrier protein]; Long-chain (3R)-3-hydroxyacyl-[acyl-carrier protein]; Long-chain trans-2-enoyl-[acyl-carrier protein]; Very-long-chain acyl-[acyl-carrier protein]; Very-long-chain 3-oxoacyl-[acyl-carrier protein]; Very-long-chain (3R)-3-hydroxyacyl-[acyl-carrier protein]; Very-long-chain trans-2-enoyl-[acyl-carrier protein]; Ultra-long-chain mono-unsaturated acyl-[acyl-carrier protein]; Ultra-long-chain mono-unsaturated 3-oxo-fatty acyl-[acyl-carrier protein]; Ultra-long-chain mono-unsaturated (3R)-3-hydroxyacyl-[acyl-carrier protein]; Ultra-long-chain mono-unsaturated trans-2-enoyl-[acyl-carrier protein]; Ultra-long-chain di-unsaturated acyl-[acyl-carrier protein]; Ultra-long-chain di-unsaturated 3-oxo-fatty acyl-[acyl-carrier protein]; Ultra-long-chain di-unsaturated (3R)-3-hydroxyacyl-[acyl-carrier protein]; Ultra-long-chain di-unsaturated trans-2-enoyl-[acyl-carrier protein]; Meromycolic acid; Meromycoloyl-[acp Pks13]; Trehalose mycolic-beta-ketoester; Trehalose monomycolate; Trehalose dimycolate; Mycolic acid; mAGP

Related pathways
- Fatty acid biosynthesis; Starch and sucrose metabolism
